Lysine biosynthesis - Agrobacterium cucumeris
KEGG pathway acuc00300
Organism: Agrobacterium cucumeris (Prokaryotes > Bacteria > Alphaproteobacteria > Agrobacterium)
Projected from a reference pathway through KEGG orthologs, so not all of it need apply to this organism.
Class: Metabolism > Amino acid metabolism

[Lysine biosynthesis, succinyl-DAP pathway, aspartate => lysine (module M00016, complete in this genome)]
Step 1: L-Aspartate => 4-Phospho-L-aspartate. ATP + L-Aspartate <=> ADP + 4-Phospho-L-aspartate (R00480, EC 2.7.2.4). Catalysed by aspartate kinase: KZ699_21150.
Step 2: 4-Phospho-L-aspartate => L-Aspartate 4-semialdehyde. L-Aspartate 4-semialdehyde + Orthophosphate + NADP+ <=> 4-Phospho-L-aspartate + NADPH + H+ (R02291, EC 1.2.1.11). Catalysed by aspartate-semialdehyde dehydrogenase: KZ699_10885.
Step 3: L-Aspartate 4-semialdehyde => (2S,4S)-4-Hydroxy-2,3,4,5-tetrahydrodipicolinate. L-Aspartate 4-semialdehyde + Pyruvate <=> (2S,4S)-4-Hydroxy-2,3,4,5-tetrahydrodipicolinate + H2O (R10147, EC 4.3.3.7). Catalysed by 4-hydroxy-tetrahydrodipicolinate synthase: KZ699_03100, dapA (KZ699_03760), KZ699_10940, KZ699_14420, KZ699_14665, KZ699_19155, KZ699_23590.
Step 4: (2S,4S)-4-Hydroxy-2,3,4,5-tetrahydrodipicolinate => 2,3,4,5-Tetrahydrodipicolinate. 2,3,4,5-Tetrahydrodipicolinate + NAD+ + H2O <=> (2S,4S)-4-Hydroxy-2,3,4,5-tetrahydrodipicolinate + NADH + H+ (R04198, EC 1.17.1.8). Catalysed by 4-hydroxy-tetrahydrodipicolinate reductase: dapB (KZ699_13650). Alternatively: 2,3,4,5-Tetrahydrodipicolinate + NADP+ + H2O <=> (2S,4S)-4-Hydroxy-2,3,4,5-tetrahydrodipicolinate + NADPH + H+ (R04199, EC 1.17.1.8). Catalysed by 4-hydroxy-tetrahydrodipicolinate reductase: dapB.
Step 5: 2,3,4,5-Tetrahydrodipicolinate => N-Succinyl-2-L-amino-6-oxoheptanedioate. Succinyl-CoA + 2,3,4,5-Tetrahydrodipicolinate + H2O <=> CoA + N-Succinyl-2-L-amino-6-oxoheptanedioate (R04365, EC 2.3.1.117). Catalysed by 2,3,4,5-tetrahydropyridine-2,6-dicarboxylate N-succinyltransferase: dapD (KZ699_00235).
Step 6: N-Succinyl-2-L-amino-6-oxoheptanedioate <=> N-Succinyl-LL-2,6-diaminoheptanedioate. N-Succinyl-LL-2,6-diaminoheptanedioate + 2-Oxoglutarate <=> N-Succinyl-2-L-amino-6-oxoheptanedioate + L-Glutamate (R04475, EC 2.6.1.17). Catalysed by acetylornithine/N-succinyldiaminopimelate aminotransferase: KZ699_00500.
Step 7: N-Succinyl-LL-2,6-diaminoheptanedioate => LL-2,6-Diaminoheptanedioate. N-Succinyl-LL-2,6-diaminoheptanedioate + H2O <=> Succinate + LL-2,6-Diaminoheptanedioate (R02734, EC 3.5.1.18). Catalysed by succinyl-diaminopimelate desuccinylase: dapE (KZ699_00230).
Step 8: LL-2,6-Diaminoheptanedioate <=> meso-2,6-Diaminoheptanedioate (R02735, EC 5.1.1.7). Catalysed by diaminopimelate epimerase: dapF (KZ699_12095).
Step 9: meso-2,6-Diaminoheptanedioate => L-Lysine. meso-2,6-Diaminoheptanedioate <=> L-Lysine + CO2 (R00451, EC 4.1.1.20). Catalysed by diaminopimelate decarboxylase: KZ699_06810, lysA (KZ699_18070).

[Further reactions]
* meso-2,6-Diaminoheptanedioate => UDP-N-acetylmuramoyl-L-alanyl-gamma-D-glutamyl-meso-2,6-diaminopimelate. ATP + UDP-N-acetylmuramoyl-L-alanyl-D-glutamate + meso-2,6-Diaminoheptanedioate <=> ADP + Orthophosphate + UDP-N-acetylmuramoyl-L-alanyl-gamma-D-glutamyl-meso-2,6-diaminopimelate (R02788, EC 6.3.2.13). Catalysed by UDP-N-acetylmuramoyl-L-alanyl-D-glutamate--2,6-diaminopimelate ligase: KZ699_08985.
* UDP-N-acetylmuramoyl-L-alanyl-gamma-D-glutamyl-meso-2,6-diaminopimelate => UDP-N-acetylmuramoyl-L-alanyl-D-glutamyl-6-carboxy-L-lysyl-D-alanyl-D-alanine. ATP + UDP-N-acetylmuramoyl-L-alanyl-gamma-D-glutamyl-meso-2,6-diaminopimelate + D-Alanyl-D-alanine <=> ADP + Orthophosphate + UDP-N-acetylmuramoyl-L-alanyl-D-glutamyl-6-carboxy-L-lysyl-D-alanyl-D-alanine (R04617, EC 6.3.2.10). Catalysed by UDP-N-acetylmuramoyl-tripeptide--D-alanyl-D-alanine ligase: KZ699_08980.
* L-Homoserine <=> L-Aspartate 4-semialdehyde. L-Homoserine + NAD+ <=> L-Aspartate 4-semialdehyde + NADH + H+ (R01773, EC 1.1.1.3). Catalysed by homoserine dehydrogenase: KZ699_06375.
* L-Homoserine <=> L-Aspartate 4-semialdehyde. L-Homoserine + NADP+ <=> L-Aspartate 4-semialdehyde + NADPH + H+ (R01775, EC 1.1.1.3). Catalysed by homoserine dehydrogenase: KZ699_06375.

[Modules complete in this genome]
* Lysine biosynthesis, succinyl-DAP pathway, aspartate => lysine (M00016)
